Threonine biosynthesis in Clostridium saccharolyticum WM1

Genome GCF_000144625.1 (Clostridia); 2 of 3 orthologous groups present.

- SrkA, Homoserine kinase (COG2334; EC 2.7.1.39): CLOSA_RS06015 (WP_013271880.1, 334 aa), CLOSA_RS20010 (WP_013274552.1, 370 aa)
  L-homoserine + ATP = O-phospho-L-homoserine + ADP + H(+)
- ThrC, Threonine synthase (COG0498; EC 4.2.3.1): CLOSA_RS02405 (WP_013271198.1, 494 aa)
  O-phospho-L-homoserine + H2O = L-threonine + phosphate
Not found in this genome: ThrB (COG0083)
